L-methionine salvage cycle II (plants)

Organism: Helianthus annuus
Source: SunflowerCyc enzyme list, placed on PMN pathways by enzyme name (computationally predicted pathway/genome database)

Identifier: PWY-7270
Synonyms: 5'-methylthioadenosine cycle; superpathway of L-methionine recycling (plants); MTA cycle; Yang cycle
Pathway class: L-methionine Salvage
Sub-pathways: S-methyl-5-thio-α-D-ribose 1-phosphate degradation I; S-methyl-5'-thioadenosine degradation I; S-adenosyl-L-methionine biosynthesis
Linked pathways: S-adenosyl-L-methionine -> spermidine biosynthesis I -> spermine biosynthesis; 1-aminocyclopropane-1-carboxylate -> ethylene biosynthesis I (plants)
Evidence in the reference record: experimental
References: PMID 19946895, 20345605

Summary (from the reference record of this pathway):
The biosynthesis of several important metabolites involves the consumption of L-methionine through the utilization of S-adenosyl-L-methionine (SAM), in a reaction that releases S-methyl-5'-thioadenosine (MTA). These metabilites include polyamines (see spermine biosynthesis, spermidine biosynthesis I and aminopropylcadaverine biosynthesis), ethene (see ethylene biosynthesis I (plants)), and bacterial auto-inducers (see autoinducer AI-1 biosynthesis). S-methyl-5'-thioadenosine is a strong inhibitor of polyamine biosynthesis and transmethylation reactions, and its concentration is tightly regulated through the methionine salvage cycle, where MTA is recycled through a series of reactions back to L-methionine. The methionine salvage pathway, also called the Yang cycle, is present with some variations in all types of organisms [PMID 19946895] (Escherichia coli is a notorious exception). It has been partially characterized from a number of organisms, including bacteria [PMID 8227039, 7852397, 8694776, 9880484, 11371200], plants, yeast [PMID 3906034], protozoal parasites [PMID 8585735, 11443076] and rat [PMID 7007366, 7068632, 7852397]. The pathway was best studied in the Gram-negative bacterium Klebsiella pneumoniae. While most of the pathway is conserved among all organisms, several variants exist that differ in the initial steps of the pathway, between S-methyl-5'-thioadenosine (MTA) and 5-methylthioribulose 1-phosphate (MTRP). These variants, describing bacteria and plants, higher eukaryotes, and protozoa, are described by several pathways under S-methyl-5'-thioadenosine Degradation. This metabolic differences in the early steps of the methionine salvage pathway are being exploited for developing new drugs targeted against pathogenic microorganisms [PMID 2854458, 2153115, 1929327]. Several variants of the methionine salvage cycle are available in MetaCyc. The pathway shown here operates in plants and includes a reaction leading to ethene biosynthesis. About This Pathway The pathway shown here depicts the formation of MTA by the production of ethene, although MTA is also formed during the biosynthesis of other compounds, such polyamines (as described in L-methionine salvage cycle I (bacteria and plants)) and phytosiderophores (as described in 2'-deoxymugineic acid phytosiderophore biosynthesis). The pathway was discovered in plants by Baur and Yang while studying ethylene biosynthesis in apple fruit tissue. They noticed that although initial methionine quantities were only sufficient for the production of ethylene for a few hours, ethylene was being produced for months. Since no volatile sulfur was detected, they had concluded that the methionine pool had to be replenished during ethylene production. Indeed, the pathway plays an important role in plants by preventing the depletion of methionine pools during times of ethylene production. When 1-aminocyclopropane-1-carboxylate is siphoned off to produce ethylene, the methylthio group of S-methyl-5'-thioadenosine (MTA) is recycled to methionine via this pathway. Unlike in higher eukaryotes, where the recycling of MTA to methionine starts with phosphorolytic cleavage by EC 2.4.2.28, S-methyl-5′-thioadenosine phosphorylase to yield S-methyl-5-thio-α-D-ribose 1-phosphate, in most bacteria and plants this conversion is achieved by the action of two enzymes - EC 3.2.2.16, methylthioadenosine nucleosidase and EC 2.7.1.100, S-methyl-5-thioribose kinase, via the intermediate S-methyl-5-thio-D-ribose [PMID 8694776, 10574451] (see S-methyl-5'-thioadenosine degradation I). Once S-methyl-5-thio-α-D-ribose 1-phosphate is formed, it is recycled back to L-methionine in 6 steps, comprising an isomerase, a dehydratase, an enolase, a phosphatase, an oxygenase, and a transaminase. The last enzyme, a glutamine-dependent transaminase, produces the byproduct 2-oxoglutaramate, which is believed to be toxic. Thus an additional enzyme, an ω-amidase that converts the latter to 2-oxoglutarate, is also considered a part of the pathway [PMID 24837359]. A note about EC 1.13.11.54, acireductone dioxygenase [iron(II)-requiring] The reaction catalyzed by EC 1.13.11.54, acireductone dioxygenase [iron(II)-requiring], can occur non-enzymatically in the presence of air. It is yet unknown whether the non-enzymatic reaction occurs in vivo [PMID 7852397]. If the enzyme that usually catalyzes this reaction binds a Ni2+ instead of Fe2+, it catalyzes a different reaction (EC 1.13.11.53, acireductone dioxygenase (Ni2+-requiring)), forming a shunt of the methionine salvage pathway (see 3-methylthiopropanoate biosynthesis) [PMID 7852397, 9880484, 11371200]. While the purpose of this shunt is yet unknown, it has been suggested that it may provide a mechanism for regulating L-methionine levels in vivo [PMID 11371200].

Reactions in order:
[S-adenosyl-L-methionine biosynthesis]
1. ATP + L-methionine + H2O => S-adenosyl-L-methionine + phosphate + diphosphate (EC 2.5.1.6; S-ADENMETSYN-RXN)
   enzyme: methionine adenosyltransferase, encoded by HanXRQChr07g0194741, HanXRQChr05g0148381, HanXRQChr13g0400841, HanXRQChr14g0454811, HanXRQChr01g0027791, HanXRQChr01g0027801, HanXRQChr02g0051721, HanXRQChr08g0212171
2. S-adenosyl-L-methionine => H+ + S-methyl-5'-thioadenosine + 1-aminocyclopropane-1-carboxylate (EC 4.4.1.14; 4.4.1.14-RXN)
   enzyme: 1-aminocyclopropane-1-carboxylate synthase, encoded by HanXRQChr07g0198601, HanXRQChr07g0198611, HanXRQChr07g0205651, HanXRQChr04g0112421, HanXRQChr04g0110221, HanXRQChr13g0393951, HanXRQChr12g0376971, HanXRQChr17g0562211, HanXRQChr17g0567781, HanXRQChr17g0562201, HanXRQChr06g0165991, HanXRQChr06g0178631, HanXRQChr03g0088501, HanXRQChr15g0473871, HanXRQChr15g0473881, HanXRQChr15g0473911, HanXRQChr02g0047661, HanXRQChr10g0319091
[S-methyl-5'-thioadenosine degradation I]
3. S-methyl-5'-thioadenosine + H2O => 5-(methylsulfanyl)-D-ribose + adenine (EC 3.2.2.9, 3.2.2.16; METHYLTHIOADENOSINE-NUCLEOSIDASE-RXN)
   enzyme: 5'-methylthioadenosine nucleosidase, encoded by HanXRQChr11g0346651, HanXRQChr10g0294891
4. ATP + 5-(methylsulfanyl)-D-ribose => H+ + ADP + S-methyl-5-thio-α-D-ribose 1-phosphate (EC 2.7.1.100; 5-METHYLTHIORIBOSE-KINASE-RXN)
   enzyme: MTR kinase, encoded by HanXRQChr10g0296961
[S-methyl-5-thio-α-D-ribose 1-phosphate degradation I]
5. S-methyl-5-thio-α-D-ribose 1-phosphate => 5-(methylsulfanyl)-ribulose 1-phosphate (EC 5.3.1.23; 5.3.1.23-RXN)
   enzyme: 5-methylthioribose-1-phosphate isomerase, encoded by HanXRQChr01g0010261
6. 5-(methylsulfanyl)-ribulose 1-phosphate => 5-(methylsulfanyl)-2,3-dioxopentyl 1-phosphate + H2O (EC 4.2.1.109; R145-RXN)
   enzyme: methylthioribulose-1-phosphate dehydratase, encoded by HanXRQChr09g0270181, HanXRQChr05g0153011, HanXRQChr12g0364161, HanXRQChr01g0015321, HanXRQChr11g0328541
7. 5-(methylsulfanyl)-2,3-dioxopentyl 1-phosphate => H+ + 2-hydroxy-5-(methylsulfanyl)-3-oxopent-1-enyl 1-phosphate (EC 5.3.2.5; R82-RXN)
   no enzyme is linked to this step in the database
8. 2-hydroxy-5-(methylsulfanyl)-3-oxopent-1-enyl 1-phosphate + H2O => 1,2-dihydroxy-5-(methylsulfanyl)pent-1-en-3-one + phosphate (EC 3.1.3.87; R83-RXN)
   no enzyme is linked to this step in the database
9. 1,2-dihydroxy-5-(methylsulfanyl)pent-1-en-3-one + dioxygen => H+ + 4-(methylsulfanyl)-2-oxobutanoate + formate (EC 1.13.11.54; R147-RXN)
   enzyme: 1,2-dihydroxy-5-(methylthio)pent-1-en-3-one:oxygen oxidoreductase (formate-forming), encoded by HanXRQChr16g0513771
10. 2-oxoglutaramate + L-methionine <=> L-glutamine + 4-(methylsulfanyl)-2-oxobutanoate (EC 2.6.1; RXN-15650)
   enzyme: 2-oxo-4-methylthiobutanoate-glutamine aminotransferase, encoded by HanXRQChr16g0512081, HanXRQChr06g0167801
11. 2-oxoglutaramate + H2O => 2-oxoglutarate + ammonium (EC 3.5.1.3, 3.5.1.111; RXN-13072)
   enzyme: 2-oxoglutaramate amidase, encoded by HanXRQChr10g0303441

Genes (39): HanXRQChr07g0194741, HanXRQChr05g0148381, HanXRQChr13g0400841, HanXRQChr14g0454811, HanXRQChr01g0027791, HanXRQChr01g0027801, HanXRQChr02g0051721, HanXRQChr08g0212171, HanXRQChr07g0198601, HanXRQChr07g0198611, HanXRQChr07g0205651, HanXRQChr04g0112421, HanXRQChr04g0110221, HanXRQChr13g0393951, HanXRQChr12g0376971, HanXRQChr17g0562211, HanXRQChr17g0567781, HanXRQChr17g0562201, HanXRQChr06g0165991, HanXRQChr06g0178631, HanXRQChr03g0088501, HanXRQChr15g0473871, HanXRQChr15g0473881, HanXRQChr15g0473911, HanXRQChr02g0047661, HanXRQChr10g0319091, HanXRQChr11g0346651, HanXRQChr10g0294891, HanXRQChr10g0296961, HanXRQChr01g0010261, HanXRQChr09g0270181, HanXRQChr05g0153011, HanXRQChr12g0364161, HanXRQChr01g0015321, HanXRQChr11g0328541, HanXRQChr16g0513771, HanXRQChr16g0512081, HanXRQChr06g0167801, HanXRQChr10g0303441
